# CNOT1
Organism: Homo sapiens
Evidence: text mining, prediction, high-throughput screens or automatic expansion of pathway diagrams; not curated as such by hand
Identifier: A5YKK6
Protein name: CCR4-NOT transcription complex subunit 1

Text-mined or predicted regulation:
- FOS (Protein c-Fos) regulates transcription of CNOT1 [ENCODE-proximal, PAZAR, DoRothEA confidence D; PMID 20139302]
- Transcription factors without a cited paper, each regulates transcription of CNOT1: ATF3, DEAF1, FOXP1, GLYR1, IRF3, KMT2B, RFX5, THAP11, ZNF644 [ReMap, DoRothEA confidence D]; ATF4 [HOCOMOCO, ReMap, DoRothEA confidence C]; CEBPA [HOCOMOCO, PAZAR, DoRothEA confidence C]; CEBPB, FOXA1, FOXA2, TCF4 [ENCODE-distal]; CTCF [ARACNe-GTEx, PAZAR, DoRothEA confidence D]; E2F4, EGR1, MITF, STAT1, VDR [PAZAR, DoRothEA confidence D]; ETS1 [PAZAR, ReMap, DoRothEA confidence B]; HNF4A [ENCODE-distal, PAZAR, DoRothEA confidence D]; NFYA [ENCODE-proximal, ReMap, DoRothEA confidence D]; NFYB [ENCODE-proximal]; SP1 [ENCODE-distal, ENCODE-proximal]; TEAD1, ZNF384 [ARACNe-GTEx, ReMap, DoRothEA confidence C]